Pantothenate and CoA biosynthesis - Campylobacter molothri
KEGG pathway cmol00770
Organism: Campylobacter molothri (Prokaryotes > Bacteria > Campylobacterota > Campylobacter)
Derived from the reference map by orthology, which does not show that the pathway is active here.
Only part of this genome's gene assignments is listed here.
Class: Metabolism > Metabolism of cofactors and vitamins

[Coenzyme A biosynthesis, pantothenate => CoA (module M00120, complete in this genome)]
1) Pantothenate => D-4'-Phosphopantothenate. ATP + Pantothenate <=> ADP + D-4'-Phosphopantothenate (R03018, EC 2.7.1.33). Catalysed by type III pantothenate kinase: coaX (CMOL_0168).
2) D-4'-Phosphopantothenate => (R)-4'-Phosphopantothenoyl-L-cysteine. Reaction R04230 or R04231.
3) (R)-4'-Phosphopantothenoyl-L-cysteine => Pantetheine 4'-phosphate. Reaction R03269.
4) Pantetheine 4'-phosphate <=> Dephospho-CoA. ATP + Pantetheine 4'-phosphate <=> Diphosphate + Dephospho-CoA (R03035, EC 2.7.7.3). Catalysed by pantetheine-phosphate adenylyltransferase: coaD (CMOL_0689).
5) Dephospho-CoA => CoA. ATP + Dephospho-CoA <=> ADP + CoA (R00130, EC 2.7.1.24). Catalysed by dephospho-CoA kinase: coaE (CMOL_1190).

[Further reactions]
* CoA + Apo-[acyl-carrier protein] => Acyl-carrier protein + Adenosine 3',5'-bisphosphate. CoA + Apo-[acyl-carrier protein] <=> Adenosine 3',5'-bisphosphate + Acyl-carrier protein (R01625, EC 2.7.8.7). Catalysed by holo-[acyl-carrier protein] synthase: acpS (CMOL_1093).
* Pantetheine => Pantetheine 4'-phosphate. ATP + Pantetheine <=> ADP + Pantetheine 4'-phosphate (R02971, EC 2.7.1.33). Catalysed by type III pantothenate kinase: coaX.
* N-((R)-Pantothenoyl)-L-cysteine => (R)-4'-Phosphopantothenoyl-L-cysteine. ATP + N-((R)-Pantothenoyl)-L-cysteine <=> ADP + (R)-4'-Phosphopantothenoyl-L-cysteine (R04391, EC 2.7.1.33). Catalysed by type III pantothenate kinase: coaX.

[Modules complete in this genome]
* Coenzyme A biosynthesis, pantothenate => CoA (M00120)
